Thiamine diphosphate biosynthesis in Oxalobacter formigenes OXCC13

Class: Cofactor biosynthesis. Proteins placed by automatic annotation (unreviewed entries).

Sub-pathway: 4-methyl-5-(2-phosphoethyl)-thiazole from 5-(2-hydroxyethyl)-4-methylthiazole
Step 1 of 1: hydroxyethylthiazole kinase (EC 2.7.1.50). Genes: thiM (OFBG_00064, C3XD27)
  5-(2-hydroxyethyl)-4-methylthiazole + ATP = 4-methyl-5-(2-phosphooxyethyl)-thiazole + ADP + H(+) [RHEA:24212]

Sub-pathway: thiamine phosphate from 4-amino-2-methyl-5-diphosphomethylpyrimidine and 4-methyl-5-(2-phosphoethyl)-thiazole
Step 1 of 1: thiamine phosphate synthase (EC 2.5.1.3). Genes: thiE (OFBG_01633, C3XBM9)
  2-[(2R,5Z)-2-carboxy-4-methylthiazol-5(2H)-ylidene]ethyl phosphate + 4-amino-2-methyl-5-(diphosphooxymethyl)pyrimidine + 2 H(+) = thiamine phosphate + CO2 + diphosphate [RHEA:47844]
  2-(2-carboxy-4-methylthiazol-5-yl)ethyl phosphate + 4-amino-2-methyl-5-(diphosphooxymethyl)pyrimidine + 2 H(+) = thiamine phosphate + CO2 + diphosphate [RHEA:47848]
  4-methyl-5-(2-phosphooxyethyl)-thiazole + 4-amino-2-methyl-5-(diphosphooxymethyl)pyrimidine + H(+) = thiamine phosphate + diphosphate [RHEA:22328]

Sub-pathway: thiamine diphosphate from thiamine phosphate
Step 1 of 1: thiamine-phosphate kinase (EC 2.7.4.16). Genes: thiL (OFBG_01558, C3XBF4)
  thiamine phosphate + ATP = thiamine diphosphate + ADP [RHEA:15913]

Not placed at a step:
Member: phosphomethylpyrimidine synthase (EC 4.1.99.17). Genes: thiC (OFBG_01637, C3XBN3)
  5-amino-1-(5-phospho-beta-D-ribosyl)imidazole + S-adenosyl-L-methionine = 4-amino-2-methyl-5-(phosphooxymethyl)pyrimidine + CO + 5'-deoxyadenosine + formate + L-methionine + 3 H(+) [RHEA:24840]
Member: thiazole synthase (EC 2.8.1.10). Genes: thiG (OFBG_01635, C3XBN1)
  [ThiS sulfur-carrier protein]-C-terminal-Gly-aminoethanethioate + 2-iminoacetate + 1-deoxy-D-xylulose 5-phosphate = [ThiS sulfur-carrier protein]-C-terminal Gly-Gly + 2-[(2R,5Z)-2-carboxy-4-methylthiazol-5(2H)-ylidene]ethyl phosphate + 2 H2O + H(+) [RHEA:26297]
Other members. Genes: thiD (OFBG_00945, C3X9P1), OFBG_01634 (C3XBN0)
